Beta-alanine biosynthesis in Camellia sinensis

Class: Amino-acid biosynthesis. Proteins placed by automatic annotation (unreviewed entries).

Other members. Genes: HYC85_005104 (A0A7J7HYZ1)
